Arginine biosynthesis in Acetilactobacillus jinshanensis HSLZ-75

Genome GCF_004359375.1 (Bacilli); 4 of 12 orthologous groups present.

- ArgD, Acetylornithine aminotransferase (COG0160; EC 2.6.1.11): ELX58_RS07575 (WP_133442496.1, 434 aa)
  N(2)-acetyl-L-ornithine + 2-oxoglutarate = N-acetyl-L-glutamate 5-semialdehyde + L-glutamate
- CarA, Carbamoylphosphate synthase small subunit (COG0505; EC 6.3.5.5): ELX58_RS05210 (WP_133442580.1, 359 aa)
  hydrogencarbonate + L-glutamine + 2 ATP + H2O = carbamoyl phosphate + L-glutamate + 2 ADP + phosphate + 2 H(+)
- CarB, Carbamoylphosphate synthase large subunit (COG0458; EC 6.3.5.5): ELX58_RS05205 (WP_162614659.1, 831 aa)
  hydrogencarbonate + L-glutamine + 2 ATP + H2O = carbamoyl phosphate + L-glutamate + 2 ADP + phosphate + 2 H(+)
- ArgF, Ornithine carbamoyltransferase (COG0078; EC 2.1.3.3): ELX58_RS03555 (WP_133441789.1, 342 aa)
  carbamoyl phosphate + L-ornithine = L-citrulline + phosphate + H(+)
Not found in this genome: ArgA (COG1246), ArgJ (COG1364), ArgB (COG0548), ArgC (COG0002), ArgD (COG4992), ArgE (COG0624), ArgG (COG0137), ArgH (COG0165)
